Organism: Mycolicibacterium rhodesiae. Proteins placed by automatic annotation (unreviewed entries).

Other members. Genes: BST42_24080 (A0A1X0IMU1)

Pathway: cell wall polysaccharide biosynthesis (cell wall biogenesis) in Mycolicibacterium rhodesiae.
